Organism: Sarcophilus harrisii. Proteins placed by automatic annotation (unreviewed entries).

Member: deoxyhypusine monooxygenase (EC 1.14.99.29). Genes: DOHH (G3W423)
  [eIF5A protein]-deoxyhypusine + AH2 + O2 = [eIF5A protein]-hypusine + A + H2O [RHEA:14101]

Pathway: eIF5A hypusination (protein modification) in Sarcophilus harrisii.
